A KEGG organism pathway
Organism: Apis dorsata (giant honeybee) (Eukaryotes > Animals > Insects > Hymenoptera)
Projected from a reference pathway through KEGG orthologs, so not all of it need apply to this organism.
Only part of this genome's gene assignments is listed here.

Reactions
* Retinoate => all-trans-Retinoyl-beta-glucuronide. Retinoate + UDP-glucuronate <=> all-trans-Retinoyl-beta-glucuronide + UDP (R02902, EC 2.4.1.17). Catalysed by glucuronosyltransferase: 102672741, 102676530.
* 11-cis-Retinol => 11-cis-Retinyl palmitate. Palmitoyl-CoA + 11-cis-Retinol <=> CoA + 11-cis-Retinyl palmitate (R08381, EC 2.3.1.76). Catalysed by diacylglycerol O-acyltransferase 1: mdy (102676208).
* 9-cis-Retinol <=> 9-cis-Retinal. 9-cis-Retinol + NADP+ <=> 9-cis-Retinal + NADPH + H+ (R08383, EC 1.1.1.-). Catalysed by dehydrogenase/reductase SDR family member 4: DHRS4 (102679201).
* Retinol <=> Retinal. Retinol + NAD+ <=> Retinal + NADH + H+ (R02124, EC 1.1.1.1). Catalysed by S-(hydroxymethyl)glutathione dehydrogenase / alcohol dehydrogenase: Fdh (102671881).
* Retinol => Retinyl ester. Acyl-CoA + Retinol <=> CoA + Retinyl ester (R02366, EC 2.3.1.76). Catalysed by diacylglycerol O-acyltransferase 1: mdy.
* Retinol <=> Retinyl palmitate. Palmitoyl-CoA + Retinol <=> CoA + Retinyl palmitate (R02367, EC 2.3.1.76). Catalysed by diacylglycerol O-acyltransferase 1: mdy.
* Retinol <=> Retinal. Retinol + NADP+ <=> Retinal + NADPH + H+ (R08379, EC 1.1.1.300). Catalysed by dehydrogenase/reductase SDR family member 4: DHRS4; retinol dehydrogenase 13: 102681123.

The pathway described above: Retinol metabolism - Apis dorsata (giant honeybee)
KEGG pathway adr00830
Class: Metabolism > Metabolism of cofactors and vitamins
